EMBL GEMs Helicobacter jaachi MIT 09 6949, a genome-scale metabolic model of Helicobacter jaachi MIT 09 6949: subsystems with one or two reactions
The model file names no subsystems; reactions are grouped by the subsystem or pathway that their identifiers have in BiGG, VMH, KEGG or MetaCyc, so a group may be only a fragment of its pathway.

Aminosugars metabolism
1. Phosphoacetylglucosamine mutase (ACGAMPM), EC 5.4.2.3
   N-Acetyl-D-glucosamine 6-phosphate ⇌ N-Acetyl-D-glucosamine 1-phosphate  (cytosol)

Fatty Acid Degradation
1. Acyl-CoA dehydrogenase (butanoyl-CoA) (ACOAD1), EC 1.3.99.2
   Crotonoyl-CoA + H+ + NADH → Butanoyl-CoA + NAD+  (cytosol)
   Genes: WP_034353328.1
2. Acyl-CoA dehydrogenase (hexanoyl-CoA) (ACOAD2), EC 1.3.1.44
   H+ + Trans-Hex-2-enoyl-CoA + NADH → Hexanoyl-CoA (n-C6:0CoA) + NAD+  (cytosol)
   Genes: WP_034353328.1

Thiamine metabolism
1. 4 amino 5 hydroxymethyl 2 methylpyrimidine synthetase (AHMMPS)
   5-amino-1-(5-phospho-D-ribosyl)imidazole + 2 H+ → 4-Amino-5-hydroxymethyl-2-methylpyrimidine + Glycolaldehyde + Phosphate  (cytosol)
   Genes: WP_034355967.1
2. Thiaminase (TMN), EC 3.5.99.2
   H2O + Thiamin → 4-Amino-5-hydroxymethyl-2-methylpyrimidine + 4-Methyl-5-(2-hydroxyethyl)-thiazole + H+  (cytosol)

IMP Biosynthesis
1. Phosphoribosylaminoimidazole carboxylase (AIRCr), EC 4.1.1.21
   5-amino-1-(5-phospho-D-ribosyl)imidazole + CO2 ⇌ 5-amino-1-(5-phospho-D-ribosyl)imidazole-4-carboxylate + H+  (cytosol)
   Genes: WP_034355084.1

Glycerolipid metabolism
1. Alcohol dehydrogenase  glycerol  NADP (ALCD19y), EC 1.1.1.72
   D-Glyceraldehyde + H+ + NADPH → Glycerol + NADP+  (cytosol)
   Genes: WP_034353062.1

Methylglyoxal Metabolism
1. Methylglyoxal synthase (MGSA), EC 4.2.3.3
   Dihydroxyacetone phosphate → Methylglyoxal + Phosphate  (cytosol)
   Genes: none (spontaneous)
2. Aldose reductase (methylglyoxal) (ALR2), EC 1.1.1.-
   H+ + Methylglyoxal + NADPH → Acetol + NADP+  (cytosol)
   Genes: WP_034353062.1 or WP_081946274.1

Phenylalanine, tyrosine and tryptophan biosynthesis
1. Anthranilate synthase 2 (ANS2), EC 4.1.3.27
   Chorismate + Ammonium → Anthranilate + H+ + H2O + Pyruvate  (cytosol)
   Genes: WP_034353782.1 and WP_034357026.1

Carbohydrates and related molecules
1. Arabinose reductase (ARABRr), EC 1.1.1.2, 1.1.1.21
   L-Arabinose + H+ + NADPH ⇌ NADP+ + L Arabinitol  (cytosol)
   Genes: WP_081946274.1
2. Methyl cis aconitase (MCA)
   2-Methylcitrate ⇌ Methylisocitrate  (cytosol)

ATP-driven transport
1. L-arginine transport via ABC system (ARGabc), EC 3.6.3.21
   ATP [cytosol] + H2O [cytosol] + L-Arginine [extracellular space] → ADP [cytosol] + L-Arginine [cytosol] + H+ [cytosol] + Phosphate [cytosol]
   Genes: WP_034353648.1 and WP_034353650.1 and WP_034353653.1

Urea cycle/amino group metabolism
1. Arginase (ARGN), EC 3.5.3.1
   L-Arginine + H2O → Ornithine + Urea  (cytosol)
   Genes: WP_034353447.1

Fatty acid synthesis
1. C180SN
   Acetoacetyl-ACP + 23 H+ + 7 Malonyl-[acyl-carrier protein] + 16 NADPH → 7 Acyl carrier protein + 7 CO2 + 8 H2O + 16 NADP+ + Octadecanoyl-ACP (n-C18:0ACP)  (cytosol)
   Genes: WP_034352644.1 and WP_034354162.1 and WP_034354167.1 and WP_034355332.1
2. KAS HP2 (KAS_HP2)
   2 H+ + Malonyl-[acyl-carrier protein] + NADPH + Palmitoyl-ACP (n-C16:0ACP) → (R)-3-Hydroxyoctadecanoyl-[acyl-carrier protein] + Acyl carrier protein + CO2 + NADP+  (cytosol)
   Genes: WP_034352644.1 and WP_034354162.1 and WP_034354167.1 and WP_034355332.1

ROS Detoxification
1. CCP, EC 1.11.1.5
   2 H+ + Hydrogen peroxide + 2 Ferrocytochrome c-553 → 2 H2O + 2 Ferricytochrome c-553  (cytosol)
   Genes: WP_034355718.1

Glycerolipid Synthesis
1. CDAPPA HP (CDAPPA_HP), EC 3.6.1.26
   H2O + CDP-Diacylglycerol Hp specific → CMP + 2 H+ + Phosphatidic acid Hp specific  (cytosol)
2. DASYN HP (DASYN_HP), EC 2.7.7.41
   CTP + H+ + Phosphatidic acid Hp specific ⇌ Diphosphate + CDP-Diacylglycerol Hp specific  (cytosol)
   Genes: WP_052058050.1

Nucleotide Metabolism
1. CTP synthase  NH3 (CTPS1), EC 6.3.4.2
   ATP + Ammonium + UTP → ADP + CTP + 2 H+ + Phosphate  (cytosol)
   Genes: WP_034352067.1

Membrane bioenergetics
1. Menaquinol oxidase  71 protons (CYTB_B2)
   2 H+ [cytosol] + 0.5 O2 [cytosol] + Menaquinol 7 [cytosol] → H2O [cytosol] + 2 H+ [extracellular space] + Menaquinone 7 [cytosol]
2. NADH dehydrogenase  Menaquinone 7  no proton (NADH4)
   H+ + NADH + Menaquinone 7 → NAD+ + Menaquinol 7  (cytosol)
   Genes: WP_034352662.1

Purine metabolism
1. Deoxyadenosine kinase (DADNK), EC 2.7.1.76
   ATP + Deoxyadenosine → ADP + DAMP + H+  (cytosol)

Pyrimidine metabolism
1. DCTP deaminase (DCTPD2), EC 3.5.4.13
   CTP + H+ + H2O → Ammonium + UTP  (cytosol)
   Genes: WP_034355407.1

UTP/CTP de novo Synthesis
1. DHORD3, EC 1.3.3.1
   (S)-Dihydroorotate + Menaquinone 6 ⇌ Orotate + Menaquinol 6  (cytosol)
   Genes: WP_034356623.1

Fatty acid activation
1. Fatty acid  CoA ligase  octadecenoate (FACOAL181)
   ATP + CoA + Octadecenoate (n-C18:1) → AMP + Octadecenoyl-CoA (n-C18:1CoA) + Diphosphate  (cytosol)

Fructose and mannose metabolism
1. D Fructose 1 phosphate D glyceraldehyde 3 phosphate lyase (FBA2), EC 4.1.2.13
   D-Fructose 1-phosphate ⇌ Dihydroxyacetone phosphate + D-Glyceraldehyde  (cytosol)
   Genes: WP_034356290.1
2. Mannose 1 phosphate guanylyltransferase (MAN1PT), EC 2.7.7.13
   GTP + H+ + D-Mannose 1-phosphate → GDP-D-mannose + Diphosphate  (cytosol)
   Genes: WP_034356786.1 or WP_034356888.1

Wood Ljungadhl Pathway
1. Formate Dehydrogenase(Ferredoxin dependent) (FDH7)
   CO2 + H+ + Ferredoxin (reduced form 4:2) → Formate + Ferredoxin (oxidized form 4:2)  (cytosol)
   Genes: WP_081946244.1

Galactose metabolism
1. Galactose 1 phosphate uridylyltransferase (GALT), EC 2.7.7.64
   Alpha-D-Galactose 1-phosphate + H+ + UTP ⇌ Diphosphate + UDPgalactose  (cytosol)

Glyoxylate and dicarboxylate metabolism
1. Glycolate oxidase (GLYCTO1), EC 1.1.3.15
   Glycolate + O2 → Glyoxylate + Hydrogen peroxide  (cytosol)
   Genes: WP_034354711.1

Butanoate metabolism
1. HCO3 equilibration reaction (HCO3E), EC 4.2.1.1
   CO2 + H2O ⇌ H+ + Bicarbonate  (cytosol)
   Genes: WP_034355801.1 (can also be spontaneous)

Energy Metabolism
1. Ferredoxin NADPH linked hydrogenase (HYDFDN2r)
   2 H2 + NADP+ + Ferredoxin (oxidized form 4:2) ⇌ 3 H+ + NADPH + Ferredoxin (reduced form 4:2)  (cytosol)

Citrate cycle (TCA cycle)
1. Isocitrate dehydrogenase (NAD) (ICDHx), EC 1.1.1.41
   Isocitrate + NAD+ ⇌ 2-Oxoglutarate + CO2 + NADH  (cytosol)

Polyprenyl Metabolism
1. 2C-methyl-D-erythritol 2,4 cyclodiphosphate dehydratase (MECDPDH)
   2-C-methyl-D-erythritol 2,4-cyclodiphosphate + H+ → 1-hydroxy-2-methyl-2-(E)-butenyl 4-diphosphate + H2O  (cytosol)
   Genes: WP_034352041.1

Inositol phosphate metabolism
1. Myo Inositol 1 phosphate synthase (MI1PS), EC 5.5.1.4
   D-Glucose 6-phosphate → 1D-myo-Inositol 1-phosphate  (cytosol)

Biomass and maintenance functions
1. Nucleoside-triphosphatase (ATP) (NTP1), EC 3.6.4.9
   ATP + H2O → ADP + H+ + Phosphate  (cytosol)
   Genes: WP_034354142.1 or WP_034354679.1
2. ATP maintenance requirement (ATPM), EC 3.6.1.15, 3.6.1.3, 3.6.1.5
   ATP + H2O → ADP + H+ + Phosphate  (cytosol)
   Genes: none (spontaneous)

Nitrite metabolism
1. NTRARz
   Nitrate + Reduced thioredoxin → H2O + Nitrite + Oxidized thioredoxin  (cytosol)
   Genes: WP_034353299.1

Glycolysis
1. PDH2
   CoA + FMN + H+ + Pyruvate → Acetyl-CoA + CO2 + Reduced FMN  (cytosol)
   Genes: WP_034355122.1 and WP_034355125.1 and WP_034355128.1 and WP_034355130.1

Central Metabolism
1. Pyruvate synthase (POR)
   CoA + Pyruvate + Ferredoxin (oxidized form 4:2) → Acetyl-CoA + CO2 + H+ + Ferredoxin (reduced form 4:2)  (cytosol)

Respiration
1. Polyphosphate kinase (PPK2r)
   ATP + Diphosphate → ADP + Inorganic triphosphate  (cytosol)
   Genes: WP_034355706.1 or WP_081946217.1
2. Polyphosphate kinase (PPKr)
   ATP + Phosphate → ADP + Diphosphate  (cytosol)
   Genes: WP_081946217.1

Nucleotides and nucleic acids
1. Phosphoribosylformylglycinamidine synthase (PRFGS_1), EC 6.3.5.3
   ATP + N2-Formyl-N1-(5-phospho-D-ribosyl)glycinamide + L-Glutamine + H2O → ADP + 2-(Formamido)-N1-(5-phospho-D-ribosyl)acetamidine + L-Glutamate + 2 H+ + Phosphate  (cytosol)
   Genes: WP_034352995.1 and WP_034356140.1 and WP_034356143.1
2. Phosphoribosylaminoimidazole synthetase (PRAIS_1), EC 6.3.3.1
   ATP + 2-(Formamido)-N1-(5-phospho-D-ribosyl)acetamidine → ADP + 5-amino-1-(5-phospho-D-ribosyl)imidazole + H+ + Phosphate  (cytosol)
   Genes: WP_034352660.1

Glycogen and sucrose metabolism
1. Sucrose phosphate synthase (SPS), EC 2.4.1.14
   D-Fructose 6-phosphate + UDPglucose → H+ + Sucrose 6-phosphate + UDP  (cytosol)
   Genes: WP_069723519.1

Oxidoreduction of electron transfer metabolites
1. Succinyl-coA reductase (NADPH) (SSCOARy), EC 1.2.1.76
   H+ + NADPH + Succinyl-CoA ⇌ CoA + NADP+ + Succinic semialdehyde  (cytosol)

SUCC transport
1. Succinate transport via ABC system (SUCCabc)
   ATP [cytosol] + H2O [cytosol] + Succinate [extracellular space] → ADP [cytosol] + H+ [cytosol] + Phosphate [cytosol] + Succinate [cytosol]
   Genes: WP_034353644.1

FUM transport
1. Succinate:fumarate antiporter (SUCFUMt)
   Succinate [cytosol] + Fumarate [extracellular space] ⇌ Fumarate [cytosol] + Succinate [extracellular space]
   Genes: WP_034352889.1 or WP_034356055.1

Glycine, serine, alanine, and threonine metabolism
1. L-allo-Threonine Aldolase (THRA2i), EC 4.1.2.5
   L-Allo-threonine → Acetaldehyde + Glycine  (cytosol)

Nucleotide interconversion
1. TMDSf, EC 2.1.1.45
   DUMP + Reduced FMN + 5,10-Methylenetetrahydrofolate → DTMP + FMN + 5,6,7,8-Tetrahydrofolate  (cytosol)
   Genes: WP_034354236.1

Aminosugar metabolism
1. UDP-N-acetyl-D-glucosamine 2-epimerase (Hydrolysis) (UAG2EMA), EC 5.1.3.7
   H2O + UDP-N-acetyl-D-glucosamine → N-Acetyl-D-mannosamine + H+ + UDP  (cytosol)
   Genes: WP_034354369.1 or WP_081946250.1

UREA CYCLE
1. Urease (UREA), EC 3.5.1.5
   2 H+ + H2O + Urea → CO2 + 2 Ammonium  (cytosol)
   Genes: WP_034353276.1 and WP_034353279.1 and WP_034353285.1 and WP_034353287.1 and WP_034353290.1 and WP_034353293.1

Aromatic Compounds Degradation, Toluene Pathway
1. Toluene monooxygenase  pWW0 (XMO), EC 1.14.13, 1.14.13.
   H+ + NADH + O2 + Toluene → H2O + NAD+ + Benzyl alcohol  (cytosol)